Organism: Dioscorea dumetorum
Source: MapMan bin assignment (PLAZA 5.0)

Genes assigned to this bin (2):
- DDU870G0012
- DDU550G0297

MapMan bin: Vesicle trafficking > endocytic trafficking > Retromer-mediated protein recycling > regulatory factor (SNX1)
Identifier: 22.4.2.2
Parent bin: Vesicle trafficking > endocytic trafficking > Retromer-mediated protein recycling
